Metabolic network rhea_COXBU of Coxiella burnetii (strain RSA 493 / Nine Mile phase I): one group of reactions.

- thioredoxin-disulfide reductase (NADPH): [thioredoxin]-dithiol + NADP(+) <=> [thioredoxin]-disulfide + NADPH [generic compartment 1]. Genes: trxB

Group: Oxidoreductases: acting on a sulfur group of donors (EC 1.8)
